Organism: Singulisphaera acidiphila DSM 18658. Proteins placed by automatic annotation (unreviewed entries).

Member: ethanolamine ammonia-lyase (EC 4.3.1.7). Genes: eutB (Sinac_5210, L0DJD5), eutC (Sinac_5208, L0DKK4)
  ethanolamine = acetaldehyde + NH4(+) [RHEA:15313]

Pathway: ethanolamine degradation (amine and polyamine degradation) in Singulisphaera acidiphila DSM 18658.
